Organism: Chelonia mydas. Proteins placed by automatic annotation (unreviewed entries).

Sub-pathway: S-adenosyl-L-methionine from L-methionine
Step 1 of 1: methionine adenosyltransferase (EC 2.5.1.6). Genes: UY3_16643 (M7AM35), UY3_14143 (M7BKN3), UY3_00196 (M7CMP7)
  L-methionine + ATP + H2O = S-adenosyl-L-methionine + phosphate + diphosphate [RHEA:21080]

Pathway: S-adenosyl-L-methionine biosynthesis (amino-acid biosynthesis) in Chelonia mydas.
